Peptidoglycan biosynthesis in Mycobacterium parmense

Class: Cell wall biogenesis. Proteins placed by automatic annotation (unreviewed entries).

Member: D-alanine--D-alanine ligase (EC 6.3.2.4). Genes: ddl (MPRM_23660, A0A7I7YT91)
  2 D-alanine + ATP = D-alanyl-D-alanine + ADP + phosphate + H(+) [RHEA:11224]
Member: UDP-N-acetylmuramate dehydrogenase (EC 1.3.1.98). Genes: murB (MPRM_32800, A0A7I7YWD9)
  UDP-N-acetyl-alpha-D-muramate + NADP(+) = UDP-N-acetyl-3-O-(1-carboxyvinyl)-alpha-D-glucosamine + NADPH + H(+) [RHEA:12248]
Member: glutamate racemase (EC 5.1.1.3). Genes: murI (MPRM_03060, A0A7I7YME2)
  L-glutamate = D-glutamate [RHEA:12813]
Member: UDP-N-acetylmuramoyl-L-alanine--D-glutamate ligase (EC 6.3.2.9). Genes: murD (MPRM_09150, A0A7I7YR63)
  UDP-N-acetyl-alpha-D-muramoyl-L-alanine + D-glutamate + ATP = UDP-N-acetyl-alpha-D-muramoyl-L-alanyl-D-glutamate + ADP + phosphate + H(+) [RHEA:16429]
Member: UDP-N-acetylglucosamine 1-carboxyvinyltransferase (EC 2.5.1.7). Genes: murA (MPRM_02850, A0A7I7YPE0)
  phosphoenolpyruvate + UDP-N-acetyl-alpha-D-glucosamine = UDP-N-acetyl-3-O-(1-carboxyvinyl)-alpha-D-glucosamine + phosphate [RHEA:18681]
Member: UDP-N-acetylmuramate--L-alanine ligase (EC 6.3.2.8). Genes: murC (MPRM_09180, A0A7I7YQT9)
  UDP-N-acetyl-alpha-D-muramate + L-alanine + ATP = UDP-N-acetyl-alpha-D-muramoyl-L-alanine + ADP + phosphate + H(+) [RHEA:23372]
Member: UDP-N-acetylmuramoyl-L-alanyl-D-glutamate--2,6-diaminopimelate ligase (EC 6.3.2.13). Genes: murE (MPRM_09120, A0A7I7YSC0)
  UDP-N-acetyl-alpha-D-muramoyl-L-alanyl-D-glutamate + meso-2,6-diaminopimelate + ATP = UDP-N-acetyl-alpha-D-muramoyl-L-alanyl-gamma-D-glutamyl-meso-2,6-diaminopimelate + ADP + phosphate + H(+) [RHEA:23676]
Member: peptidoglycan glycosyltransferase (EC 2.4.99.28). Genes: ftsW (MPRM_09160, A0A7I7YP51), rodA (MPRM_39130, A0A7I7YZ77)
  [GlcNAc-(1->4)-Mur2Ac(oyl-L-Ala-gamma-D-Glu-L-Lys-D-Ala-D-Ala)](n)-di-trans,octa-cis-undecaprenyl diphosphate + beta-D-GlcNAc-(1->4)-Mur2Ac(oyl-L-Ala-gamma-D-Glu-L-Lys-D-Ala-D-Ala)-di-trans,octa-cis-undecaprenyl diphosphate = [GlcNAc-(1->4)-Mur2Ac(oyl-L-Ala-gamma-D-Glu-L-Lys-D-Ala-D-Ala)](n+1)-di-trans,octa-cis-undecaprenyl diphosphate + di-trans,octa-cis-undecaprenyl diphosphate + H(+) [RHEA:23708]
Member: UDP-N-acetylmuramoyl-tripeptide--D-alanyl-D-alanine ligase (EC 6.3.2.10). Genes: murF (MPRM_09130, A0A7I7YR49)
  D-alanyl-D-alanine + UDP-N-acetyl-alpha-D-muramoyl-L-alanyl-gamma-D-glutamyl-meso-2,6-diaminopimelate + ATP = UDP-N-acetyl-alpha-D-muramoyl-L-alanyl-gamma-D-glutamyl-meso-2,6-diaminopimeloyl-D-alanyl-D-alanine + ADP + phosphate + H(+) [RHEA:28374]
Member: phospho-N-acetylmuramoyl-pentapeptide-transferase (EC 2.7.8.13). Genes: mraY (MPRM_09140, A0A7I7YRQ6)
  UDP-N-acetyl-alpha-D-muramoyl-L-alanyl-gamma-D-glutamyl-meso-2,6-diaminopimeloyl-D-alanyl-D-alanine + di-trans,octa-cis-undecaprenyl phosphate = di-trans,octa-cis-undecaprenyl diphospho-N-acetyl-alpha-D-muramoyl-L-alanyl-D-glutamyl-meso-2,6-diaminopimeloyl-D-alanyl-D-alanine + UMP [RHEA:28386]
Member: undecaprenyldiphospho-muramoylpentapeptide beta-N-acetylglucosaminyltransferase (EC 2.4.1.227). Genes: murG (MPRM_09170, A0A7I7YP59)
  di-trans,octa-cis-undecaprenyl diphospho-N-acetyl-alpha-D-muramoyl-L-alanyl-D-glutamyl-meso-2,6-diaminopimeloyl-D-alanyl-D-alanine + UDP-N-acetyl-alpha-D-glucosamine = di-trans,octa-cis-undecaprenyl diphospho-[N-acetyl-alpha-D-glucosaminyl-(1->4)]-N-acetyl-alpha-D-muramoyl-L-alanyl-D-glutamyl-meso-2,6-diaminopimeloyl-D-alanyl-D-alanine + UDP + H(+) [RHEA:31227]
Member: lipid II isoglutaminyl synthase (glutamine-hydrolyzing) (EC 6.3.5.13); glutaminase (EC 3.5.1.2). Genes: cobQ2 (MPRM_42110, A0A7I7YYW5)
  beta-D-GlcNAc-(1->4)-Mur2Ac(oyl-L-Ala-gamma-D-Glu-L-Lys-D-Ala-D-Ala)-di-trans,octa-cis-undecaprenyl diphosphate + L-glutamine + ATP + H2O = beta-D-GlcNAc-(1->4)-Mur2Ac(oyl-L-Ala-D-isoglutaminyl-L-Lys-D-Ala-D-Ala)-di-trans,octa-cis-undecaprenyl diphosphate + L-glutamate + ADP + phosphate + H(+) [RHEA:57928]
  L-glutamine + H2O = L-glutamate + NH4(+) [RHEA:15889]
Member: lipid II isoglutaminyl synthase (glutamine-hydrolyzing) (EC 6.3.5.13). Genes: murT (MPRM_42120, A0A7I7Z1Z0)
  beta-D-GlcNAc-(1->4)-Mur2Ac(oyl-L-Ala-gamma-D-Glu-L-Lys-D-Ala-D-Ala)-di-trans,octa-cis-undecaprenyl diphosphate + L-glutamine + ATP + H2O = beta-D-GlcNAc-(1->4)-Mur2Ac(oyl-L-Ala-D-isoglutaminyl-L-Lys-D-Ala-D-Ala)-di-trans,octa-cis-undecaprenyl diphosphate + L-glutamate + ADP + phosphate + H(+) [RHEA:57928]
  beta-D-GlcNAc-(1->4)-Mur2Ac(oyl-L-Ala-gamma-D-Glu-L-Lys-D-Ala-D-Ala)-di-trans,octa-cis-undecaprenyl diphosphate + ATP = beta-D-GlcNAc-(1->4)-Mur2Ac(oyl-L-Ala-gamma-D-O-P-Glu-L-Lys-D-Ala-D-Ala)-di-trans,octa-cis-undecaprenyl diphosphate + ADP [RHEA:59488]
  beta-D-GlcNAc-(1->4)-Mur2Ac(oyl-L-Ala-gamma-D-O-P-Glu-L-Lys-D-Ala-D-Ala)-di-trans,octa-cis-undecaprenyl diphosphate + NH4(+) = beta-D-GlcNAc-(1->4)-Mur2Ac(oyl-L-Ala-D-isoglutaminyl-L-Lys-D-Ala-D-Ala)-di-trans,octa-cis-undecaprenyl diphosphate + phosphate + H(+) [RHEA:57932]
Other members. Genes: MPRM_12370 (A0A7I7YQ09), MPRM_19190 (A0A7I7YS15), MPRM_32790 (A0A7I7YVU1), MPRM_37260 (A0A7I7YX20), MPRM_36040 (A0A7I7YZK7)
